DTTP biosynthesis in Sphingobacterium cellulitidis

Class: Pyrimidine metabolism. Proteins placed by automatic annotation (unreviewed entries).

Member: thymidylate synthase (EC 2.1.1.45). Genes: thyA (GCM10011516_13950, A0A8H9FZ17)
  dUMP + (6R)-5,10-methylene-5,6,7,8-tetrahydrofolate = 7,8-dihydrofolate + dTMP [RHEA:12104]
